Trehalose biosynthesis I

Organism: Phaseolus vulgaris
Source: Plant Reactome R-PVU-1119516; GO: trehalose biosynthetic process (GO:0005992)

Inferred computationally, by protein orthology, from the curated rice pathway; names of forms and residue numbers follow that pathway's proteins.

Parent pathway: Carbohydrate metabolism

Steps in order:

1. alpha,alpha-trehalose-phosphate synthase (UDP-forming)
Equation: G6P + UDP-Glc → UDP + αα-T6P + H+
Location: cytosol
Catalyst: alpha,alpha-trehalose-phosphate synthase (UDP-forming), alpha,alpha-trehalose-phosphate synthase (UDP-forming) activity (EC 2.4.1.15)
Where:
  G6P = alpha-D-glucose 6-phosphate(2-)
  UDP-Glc = UDP-alpha-D-glucose(2-)
  αα-T6P = alpha,alpha-trehalose 6-phosphate
  alpha,alpha-trehalose-phosphate synthase (UDP-forming) = any of ATTPS6, Homologues of trehalose-6-phosphate synthase (LOC_OS05G44210.1), Homologues of trehalose-6-phosphate synthase (LOC_OS09G20990.1), LOC137807380, PHAVU_002G102300g
  Homologues of trehalose-6-phosphate synthase (LOC_OS05G44210.1) = any of TPS1, LOC137812189, LOC137820488
  Homologues of trehalose-6-phosphate synthase (LOC_OS09G20990.1) = any of LOC137810636, LOC137805936, LOC137806478, LOC137820312
Next: step 2

2. Trehalose-phosphatase
Equation: αα-T6P + H2O → alpha,alpha'-trehalose + Pi
Location: cytosol
Catalyst: Homologues of trehalose-phosphatase (LOC_Os10g40550), trehalose-phosphatase activity (EC 3.1.3.12)
Where:
  Homologues of trehalose-phosphatase (LOC_Os10g40550) = any of LOC137834639, LOC137811266

Participating genes (12): ATTPS6, LOC137805936, LOC137806478, LOC137807380, LOC137810636, LOC137811266, LOC137812189, LOC137820312, LOC137820488, LOC137834639, PHAVU_002G102300g, TPS1